Organism: Setaria italica
Source: MapMan bin assignment (PLAZA 5.0)

Genes assigned to this bin (2):
- Seita.2G161400
- Seita.6G116800

MapMan bin: Chromatin organisation > post-translational histone modification > histone acetylation > NuA4 histone acetyltransferase complex > Piccolo module > component EPL1
Identifier: 12.3.1.1.1.1
Parent bin: Chromatin organisation > post-translational histone modification > histone acetylation > NuA4 histone acetyltransferase complex > Piccolo module
